Acidithiobacillus ferridurans JCM 18981
=======================================

Carbohydrate-active enzymes of this genome, by CAZy family (locus or protein name [GenBank protein]).
Taxonomy ID: 1232575
Lineage: cellular organisms; Bacteria; Pseudomonadati; Pseudomonadota; Acidithiobacillia; Acidithiobacillales; Acidithiobacillaceae; Acidithiobacillus
Glycoside Hydrolases (GH) in 18 proteins; GlycosylTransferases (GT) in 48 proteins; Carbohydrate Esterases (CE) in 2 proteins; Carbohydrate-Binding Modules (CBM) in 3 proteins

GH3
  AFERRID_07770 [BBF64559.1]
GH15
  AFERRID_00830 [BBF63865.1]
  AFERRID_29490 [BBF66731.1]
  AFERRID_00650 [BBF63847.1]
GH23
  AFERRID_12170 [BBF64999.1]
  AFERRID_21580 [BBF65940.1]
GH23+CBM50+CBM50+CBM50+CBM50
  AFERRID_16520 [BBF65434.1]
GH57
  AFERRID_07900 [BBF64572.1]
  AFERRID_07910 [BBF64573.1]
GH103
  AFERRID_27960 [BBF66578.1]
GH144
  AFERRID_00590 [BBF63841.1]
GH186
  AFERRID_21770 [BBF65959.1]
GHnc
  AFERRID_24880 [BBF66270.1]
  AFERRID_01470 [BBF63929.1]
  AFERRID_26660 [BBF66448.1]
GT1
  AFERRID_18450 (fragment) [BBF65627.1]
  AFERRID_18460 (fragment) [BBF65628.1]
GT2
  AFERRID_25660 [BBF66348.1]
  AFERRID_11760 (fragment) [BBF64958.1]
  AFERRID_11400 (fragment) [BBF64922.1]
  AFERRID_07290 [BBF64511.1]
  AFERRID_29420 [BBF66724.1]
  AFERRID_11820 [BBF64964.1]
  AFERRID_20290 [BBF65811.1]
  AFERRID_13370 (fragment) [BBF65119.1]
  AFERRID_04630 [BBF64245.1]
  AFERRID_26030 [BBF66385.1]
  AFERRID_13360 [BBF65118.1]
  AFERRID_11750 [BBF64957.1]
  AFERRID_11390 (fragment) [BBF64921.1]
  AFERRID_04620 [BBF64244.1]
  AFERRID_21790 [BBF65961.1]
GT4
  AFERRID_25540 [BBF66336.1]
  AFERRID_22480 [BBF66030.1]
  AFERRID_18480 (fragment) [BBF65630.1]
  AFERRID_23700 [BBF66152.1]
  AFERRID_09550 [BBF64737.1]
  AFERRID_13340 [BBF65116.1]
  AFERRID_22470 [BBF66029.1]
  AFERRID_18470 [BBF65629.1]
  AFERRID_23690 [BBF66151.1]
  AFERRID_13330 [BBF65115.1]
  AFERRID_09170 (fragment) [BBF64699.1]
  AFERRID_09340 [BBF64716.1]
  AFERRID_11800 [BBF64962.1]
GT4+GT4+GT4
  AFERRID_09190 (fragment) [BBF64701.1]
GT5
  AFERRID_06390 [BBF64421.1]
GT9
  AFERRID_11740 [BBF64956.1]
  AFERRID_12840 [BBF65066.1]
GT19
  AFERRID_22820 [BBF66064.1]
GT21
  AFERRID_02550 [BBF64037.1]
GT28
  AFERRID_12010 [BBF64983.1]
GT30
  AFERRID_11720 [BBF64954.1]
  AFERRID_06380 (fragment) [BBF64420.1]
GT35
  AFERRID_27700 [BBF66552.1]
  AFERRID_17560 [BBF65538.1]
GT51
  AFERRID_03390 (fragment) [BBF64121.1]
GT84+GH189+GH94
  AFERRID_07610 [BBF64543.1]
GT107
  AFERRID_09580 [BBF64740.1]
GT119
  AFERRID_05270 [BBF64309.1]
  AFERRID_12000 [BBF64982.1]
GT121
  AFERRID_04650 [BBF64247.1]
  AFERRID_11770 [BBF64959.1]
CE4
  AFERRID_20250 [BBF65807.1]
CE11
  AFERRID_11870 [BBF64969.1]
CBM48+GH13
  AFERRID_07880 [BBF64570.1]
CBM50
  AFERRID_14500 [BBF65232.1]